EMBL GEMs Thermotalea metallivorans B2 1, a genome-scale metabolic model of Thermotalea metallivorans B2 1: subsystems with one or two reactions
The model file names no subsystems; reactions are grouped by the subsystem or pathway that their identifiers have in BiGG, VMH, KEGG or MetaCyc, so a group may be only a fragment of its pathway.

- CoA + 3-Oxoadipyl-CoA -> Acetyl-CoA + Succinyl-CoA in the cytosol. 3-oxoadipyl-CoA thiolase (EC 2.3.1.174), encoded by WP_068555621.1.
Subsystem: Benzoate degradation

- N-Acetyl-D-glucosamine 6-phosphate <-> N-Acetyl-D-glucosamine 1-phosphate in the cytosol. Phosphoacetylglucosamine mutase (EC 5.4.2.3), no gene assigned.
Subsystem: Aminosugars metabolism

- Crotonoyl-CoA + H+ + NADH -> Butanoyl-CoA + NAD+ in the cytosol. Acyl-CoA dehydrogenase (butanoyl-CoA) (EC 1.3.99.2), encoded by WP_068556232.1.
- H+ + Trans-Hex-2-enoyl-CoA + NADH -> Hexanoyl-CoA (n-C6:0CoA) + NAD+ in the cytosol. Acyl-CoA dehydrogenase (hexanoyl-CoA) (EC 1.3.1.44), encoded by WP_068556232.1.
Subsystem: Fatty Acid Degradation

- DAMP + DATP <-> 2 DADP in the cytosol. Adenylate kinase (d form), encoded by WP_068556737.1.
Subsystem: Nucleotides

- 5-amino-1-(5-phospho-D-ribosyl)imidazole + H2O -> 4-Amino-5-hydroxymethyl-2-methylpyrimidine + Glycolaldehyde + 0.5 O2 + Phosphate in the cytosol. 4 amino 5 hydroxymethyl 2 methylpyrimidine synthetase, no gene assigned.
Subsystem: Coenzymes and prosthetic groups

- D-Glyceraldehyde + H+ + NADPH -> Glycerol + NADP+ in the cytosol. Alcohol dehydrogenase  glycerol  NADP (EC 1.1.1.72), encoded by WP_068556578.1.
- ATP + Dihydroxyacetone -> ADP + Dihydroxyacetone phosphate + H+ in the cytosol. Dihydroxyacetone kinase (EC 2.7.1.29), encoded by WP_083524898.1.
Subsystem: Glycerolipid metabolism

- Betaine aldehyde + H2O + NAD+ -> Glycine betaine + 2 H+ + NADH in the cytosol. Betaine-aldehyde dehydrogenase (EC 1.2.1.8), no gene assigned.
Subsystem: Glycine, serine and threonine metabolism

- CoA + 4 H+ + O-Succinylbenzoyl-CoA <-> Succinyl-CoA + Benzoyl-CoA in the cytosol. Benzoylsuccinyl-CoA thiolase, no gene assigned.
- 4 H+ + Succinyl-CoA + Benzoate <-> Succinate + Benzoyl-CoA in the cytosol. Succinyl:benzoate CoA transferase, no gene assigned.
Subsystem: Aromatic Compound degradation

- Phosphate + Cellobiose <-> D-Glucose 1-phosphate + D-Glucose in the cytosol. Cellobiose phosphorylase (EC 2.4.1.20), no gene assigned.
Subsystem: Cellulose Metabolism

- Choline + NAD+ -> Betaine aldehyde + H+ + NADH in the cytosol. Choline dehydrogenase (EC 1.1.1.1), no gene assigned.
Subsystem: Other Amino Acid Metabolism

- 2 H2O + Cyanophycin (multi-Larginyl-poli [L--aspartic acid]) polimer (n+2) -> L-Arginine + L-Aspartate + Cyanophycin (multi-Larginyl-poli [L--aspartic acid]) polimer (n) in the cytosol. Cyanophycinase, encoded by WP_068556299.1.
- L-Arginine + L-Aspartate + 2 ATP + Cyanophycin (multi-Larginyl-poli [L--aspartic acid]) polimer (n) -> 2 ADP + 2 H+ + 2 Phosphate + Cyanophycin (multi-Larginyl-poli [L--aspartic acid]) polimer (n+2) in the cytosol. Cyanophycin sinthetase, encoded by WP_068556298.1.
Subsystem: cyanophycin metabolism

- H+ + NADPH + O2 + Palmitoyl-CoA (n-C16:0CoA) -> 2 H2O + Hexadecenoyl-CoA (n-C16:1CoA) + NADP+ in the cytosol. Palmitoyl CoA desaturase  n C160CoA   n C161CoA (EC 1.14.19.1), no gene assigned.
- 3 H+ + Malonyl-CoA + 2 NADPH + Octadecanoate (n-C18:0) -> CO2 + CoA + H2O + 2 NADP+ + Arachidic acid in the cytosol. FAS200, no gene assigned.
Subsystem: Fatty Acid Metabolism

- Dihydroneopterin -> Glycolaldehyde + 2 Amino 4 hydroxy 6 hydroxymethyl 7 8 dihydropteridine in the cytosol. Dihydroneopterin aldolase, encoded by WP_068556515.1 or WP_068556516.1.
- 4-Aminobenzoate + 2 Amino 4 hydroxy 6 hydroxymethyl 7 8 dihydropteridine -> Dihydropteroate + H2O in the cytosol. Dihydropteroate synthase, encoded by WP_068556517.1.
Subsystem: Folate biosynthesis

- CoA + 2 H2O + 1,2-Dihydroxy-1,2-dihydrophenylacetyl-CoA -> (3S)-3-Hydroxyadipyl-CoA + Acetyl-CoA + H+ + H2 in the cytosol. 1,2-Dihydroxy-1,2-dihydrophenylacetyl-CoA Hydratase/Isomerase/Ketothiolase complex, no gene assigned.
Subsystem: Phenylacetyl-CoA pathway

- 3 H+ + Malonyl-[acyl-carrier protein] + 2 NADPH + Octadecanoyl-ACP (n-C18:0ACP) -> Acyl carrier protein + CO2 + H2O + 2 NADP+ + Eicosanoyl-ACP (n-C20:0) in the cytosol. Fatty acid biosynthesis (n-C20:0), no gene assigned.
Subsystem: Fatty acid synthesis

- Methanesulfonate + O2 + Flavin mononucleotide reduced -> Formaldehyde + FMN + H+ + H2O + Sulfite in the cytosol. FmnRD dependent monooxygenase  methanesulfonate, no gene assigned.
- O2 + Flavin mononucleotide reduced + Isethionate -> FMN + Glycolaldehyde + H+ + H2O + Sulfite in the cytosol. FMN dependent monooxygenase  isethionate, no gene assigned.
Subsystem: Phosphate and sulfur

- NADP+ + Reduced ferredoxin <-> H+ + NADPH + Oxidized ferredoxin in the cytosol. FRDO (EC 1.18.1.2), no gene assigned.
Subsystem: Respiratory chain

- H2O + Tryptophanyl-beta-D-glucuronide -> D-Glucuronate + H+ + L-Tryptophan in the cytosol. Beta-glucuronidase (tryptophanyl), no gene assigned.
- L-Tryptophan + UDP-D-glucuronate <-> UDP + Tryptophanyl-beta-D-glucuronide in the cytosol. Glucuronosyltransferase (tryptophanyl), no gene assigned.
Subsystem: Galactose metabolism

- Glyoxylate + H2O + NAD+ -> 2 H+ + NADH + Oxalate in the cytosol. Glyoxylate oxidase, no gene assigned.
Subsystem: Glyoxylate and dicarboxylate metabolism

- ATP + (R)-Glycerate -> 3-Phospho-D-glycerate + ADP + H+ in the cytosol. Glycerate kinase (EC 2.7.1.31), encoded by WP_068556911.1.
Subsystem: Glyoxylate Metabolism

- 2 Reduced glutathione + Hydrogen peroxide -> Oxidized glutathione + 2 H2O in the cytosol. Glutathione peridoxase (EC 1.11.1.9), encoded by WP_068557555.1.
Subsystem: Glutathione metabolism

- 2 H+ + NADH + Hydroxylamine -> H2O + NAD+ + Ammonium in the cytosol. Hydroxylamine reductase (EC 1.7.99.1), encoded by WP_068555269.1.
- Nitrate + Reduced thioredoxin -> H2O + Nitrite + Oxidized thioredoxin in the cytosol. NTRARz, encoded by WP_068554384.1.
Subsystem: Nitrite metabolism

- Isocitrate + NAD+ <-> 2-Oxoglutarate + CO2 + NADH in the cytosol. Isocitrate dehydrogenase (NAD) (EC 1.1.1.41), encoded by WP_068556941.1.
Subsystem: Citrate cycle (TCA cycle)

- L-alanine-L-glutamate + H2O -> L-Alanine + L-Glutamate in the cytosol. L-alanyl-gamma-L-glutamate peptidase (EC 3.4.13.18), encoded by WP_068558049.1.
Subsystem: Murein Recycling

- H2O + Maltose -> 2 D-Glucose in the cytosol. Alpha glucosidase (EC 3.2.1.20), encoded by WP_068554365.1.
- Maltose + Phosphate -> D-Glucose + Beta D Glucose 1 phosphate in the cytosol. Maltose phosphorylase (EC 2.4.1.8), encoded by WP_068556295.1.
Subsystem: Starch and sucrose metabolism

- 2-Methylcitrate <-> Methylisocitrate in the cytosol. Methyl cis aconitase, no gene assigned.
- Beta D glucose 6 phosphate <-> Beta D Glucose 1 phosphate in the cytosol. B phosphoglucomutase (EC 5.4.2.6), encoded by WP_083525083.1.
Subsystem: Carbohydrates and related molecules

- H+ + Nicotinate + 5-Phospho-alpha-D-ribose 1-diphosphate -> Nicotinate D-ribonucleotide + Diphosphate in the cytosol. NAPRTase (EC 2.4.2.11), encoded by WP_068554991.1.
Subsystem: Nicotinate and nicotinamide metabolism

- ATP + IDP -> ADP + ITP in the cytosol. Nucleoside diphosphate kinase  ATPIDP (EC 2.7.4.6), encoded by WP_068554799.1 or WP_083525131.1.
Subsystem: Purine metabolism

- ATP + H2O -> ADP + H+ + Phosphate in the cytosol. Nucleoside-triphosphatase (ATP) (EC 3.6.4.9), encoded by WP_068555862.1 or WP_068555930.1 or WP_068556047.1 or WP_068556994.1.
- ATP + H2O -> ADP + H+ + Phosphate in the cytosol. ATP maintenance requirement (EC 3.6.1.15, 3.6.1.3, 3.6.1.5), spontaneous (no gene).
Subsystem: Biomass and maintenance functions

- 5 H+ + Nitrite + 2 Ferredoxin (reduced form 4:2) -> H2O + 2 Ferredoxin (oxidized form 4:2) + Hydroxylamine in the cytosol. Nitrite Reductase (hydroxylamine forming), encoded by WP_068555484.1 and WP_068555487.1 and WP_068555489.1.
Subsystem: Nitrate Reduction Pathway

- 2-Oxoglutarate + CoA + H+ + Oxidized ferredoxin -> CO2 + Succinyl-CoA + Reduced ferredoxin in the cytosol. 2-oxoglutarate synthase (rev) (EC 1.2.7.3), encoded by WP_068555367.1 and WP_083524986.1.
- ATP + Bicarbonate + Pyruvate -> ADP + H+ + Oxaloacetate + Phosphate in the cytosol. Pyruvate carboxylase (EC 6.4.1.1), encoded by WP_068556203.1 or WP_068557830.1.
Subsystem: TCA cycle

- Phenylacetic acid [extracellular space] <-> Phenylacetic acid [periplasm]. Phenylacetic acid transport via outer membrane porin, encoded by WP_068556955.1.
Subsystem: Aromatic Acid Breakdown

- H2O + 3'-Phosphoadenylyl sulfate -> 2 H+ + Adenosine 3',5'-bisphosphate + Sulfate in the cytosol. PAPSSH (EC 3.6.2.2), no gene assigned.
- 5 H+ + 3 NADPH + Sulfite -> 3 H2O + Hydrogen sulfide + 3 NADP+ in the cytosol. Sulfite reductase (NADPH2) (EC 1.8.1.2), no gene assigned.
Subsystem: Sulfur metabolism

- H2 + O2 + Phenylacetyl-CoA -> 1,2-Dihydroxy-1,2-dihydrophenylacetyl-CoA in the cytosol. Phenylacetyl-CoA oxygenase/reductase, no gene assigned.
Subsystem: Phenylalanine metabolism

- ATP + Bicarbonate + Propanoyl-CoA -> ADP + H+ + (S)-Methylmalonyl-CoA + Phosphate in the cytosol. Propionyl-CoA carboxylase (EC 6.4.1.3), encoded by WP_068557828.1 and WP_068557830.1.
Subsystem: Propanoate metabolism

- H2O + Raffinose -> D-Fructose + Melibiose in the cytosol. Raffinose hydrolyzing enzyme (EC 3.2.1.26), encoded by WP_068554088.1 or WP_068557519.1.
Subsystem: Raffinose Metabolism

- H2O + Raffinose -> D-Fructose + Melibiose in the periplasm. Raffinose hydrolase (EC 3.2.1.26), encoded by WP_068554088.1.
Subsystem: Alternate Carbon source

- D-Fructose 6-phosphate + UDPglucose -> H+ + Sucrose 6-phosphate + UDP in the cytosol. Sucrose phosphate synthase (EC 2.4.1.14), encoded by WP_068554531.1.
- H2O + Sucrose 6-phosphate -> Phosphate + Sucrose in the cytosol. Sucrose-phosphate phosphatase (EC 3.1.3.24), no gene assigned.
Subsystem: Glycogen and sucrose metabolism

- Pyruvate + L-Serine <-> L-Alanine + Hydroxypyruvate in the cytosol. Serine-pyruvate aminotransferase (EC 2.6.1.51), no gene assigned.
Subsystem: Alanine, aspartate and glutamate metabolism

- H+ + NADPH + Succinyl-CoA <-> CoA + NADP+ + Succinic semialdehyde in the cytosol. Succinyl-coA reductase (NADPH) (EC 1.2.1.76), encoded by WP_068554218.1.
Subsystem: Oxidoreduction of electron transfer metabolites

- DTDP-L-rhamnose + NADP+ <-> DTDP-4-dehydro-6-deoxy-L-mannose + H+ + NADPH in the cytosol. DTDP-4-dehydrorhamnose reductase (EC 1.1.1.133), encoded by WP_068555804.1.
Subsystem: Lipopolysaccharide biosynthesis

- L-Allo-threonine -> Acetaldehyde + Glycine in the cytosol. L-allo-Threonine Aldolase (EC 4.1.2.5), encoded by WP_068555607.1.
- L-Threonine -> Acetaldehyde + Glycine in the cytosol. Threonine aldolase (EC 4.1.2.5), encoded by WP_068555607.1 or WP_068557741.1.
Subsystem: Glycine, serine, alanine, and threonine metabolism

- ATP [cytosol] + H2O [cytosol] + L-Threonine [extracellular space] -> ADP [cytosol] + H+ [cytosol] + Phosphate [cytosol] + L-Threonine [cytosol]. L-threonine transport via ABC system, encoded by WP_068554192.1 and WP_068554194.1 and WP_068554195.1 and WP_068554197.1 and WP_083525058.1.
Subsystem: ATP-driven transport

- 2-Oxoglutarate + L-Tryptophan <-> L-Glutamate + Indolepyruvate in the cytosol. Tryptophan transaminase (EC 2.6.1.27), encoded by WP_068555411.1 or WP_068557896.1 or WP_083524979.1.
Subsystem: Tryptophan metabolism

- H2O + UDP-N-acetyl-D-glucosamine -> N-Acetyl-D-mannosamine + H+ + UDP in the cytosol. UDP-N-acetyl-D-glucosamine 2-epimerase (Hydrolysis) (EC 5.1.3.7), encoded by WP_068555747.1.
Subsystem: Aminosugar metabolism